Organism: Oryza brachyantha
Source: MapMan bin assignment (PLAZA 5.0)

Genes assigned to this bin (1):
- LOC102702880 (electron transfer flavoprotein-ubiquinone oxidoreductase, mitochondrial)

MapMan bin: Amino acid metabolism > degradation > branched-chain amino acid > acyl-CoA dehydrogenase oxidation > electron transfer flavoprotein-ubiquinone oxidoreductase (ETF-QO)
Identifier: 4.2.7.8.2
Parent bin: Amino acid metabolism > degradation > branched-chain amino acid > acyl-CoA dehydrogenase oxidation
